A KEGG organism pathway
Organism: Aliarcobacter trophiarum (Prokaryotes > Bacteria > Campylobacterota > Aliarcobacter)
Projected from a reference pathway through KEGG orthologs, so not all of it need apply to this organism.

[Reactions]
- di-trans,poly-cis-Undecaprenyl diphosphate => di-trans,poly-cis-Undecaprenyl phosphate. di-trans,poly-cis-Undecaprenyl diphosphate + H2O <=> di-trans,poly-cis-Undecaprenyl phosphate + Orthophosphate (R05627, EC 3.6.1.27). Catalysed by undecaprenyl-diphosphatase: bacA (ATR_1445).
- D-Alanine + (DAG)1 (Glc)2 (GlcNAc)1 (Gro)2 (*)1 (P)2 => (Ala)1 (DAG)1 (Glc)2 (GlcNAc)1 (Gro)2 (*)1 (P)2. ATP + D-Alanine + G13185 <=> AMP + Diphosphate + G13186 (R12812, EC 6.1.1.13). Catalysed by D-alanine--poly(phosphoribitol) ligase subunit 1: dltA (ATR_1178); membrane protein involved in D-alanine export: dltB (ATR_1179); D-alanine transfer protein: dltD (ATR_1181).
- D-Alanine + (DAG)1 (Gal)2 (Glc)1 (Gro)2 (*)1 (P)2 => (Ala)1 (DAG)1 (Gal)2 (Glc)1 (Gro)2 (*)1 (P)2. ATP + D-Alanine + G13192 <=> AMP + Diphosphate + G13193 (R12904, EC 6.1.1.13). Catalysed by D-alanine--poly(phosphoribitol) ligase subunit 1: dltA; membrane protein involved in D-alanine export: dltB; D-alanine transfer protein: dltD.
- D-Alanine + alpha-Glycosylated WTA => (Ala)1 (Glc)1 (GlcNAc)1 (Gro)2 (ManNAc)1 (*)1 (P)2 (PP-Und)1. ATP + D-Alanine + alpha-Glycosylated WTA <=> AMP + Diphosphate + G13180 (R12863, EC 6.1.1.13). Catalysed by D-alanine--poly(phosphoribitol) ligase subunit 1: dltA; membrane protein involved in D-alanine export: dltB; D-alanine transfer protein: dltD.
- D-Alanine + beta-Glycosylated WTA => (Ala)1 (Glc)1 (GlcNAc)1 (Gro)1 (ManNAc)1 (Rib-ol)2 (*)1 (P)3 (PP-Und)1. ATP + D-Alanine + beta-Glycosylated WTA <=> AMP + Diphosphate + G13171 (R12867, EC 6.1.1.13). Catalysed by D-alanine--poly(phosphoribitol) ligase subunit 1: dltA; membrane protein involved in D-alanine export: dltB; D-alanine transfer protein: dltD.
- D-Alanine + alpha-O-GlcNAcylated WTA => (Ala)1 (GlcNAc)2 (Gro)2 (ManNAc)1 (Rib-ol)1 (*)1 (P)3 (PP-Und)1. ATP + D-Alanine + alpha-O-GlcNAcylated WTA <=> AMP + Diphosphate + G13175 (R12871, EC 6.1.1.13). Catalysed by D-alanine--poly(phosphoribitol) ligase subunit 1: dltA; membrane protein involved in D-alanine export: dltB; D-alanine transfer protein: dltD.
- D-Alanine + beta-O-GlcNAcylated WTA => (Ala)1 (GlcNAc)2 (Gro)2 (ManNAc)1 (Rib-ol)1 (*)1 (P)3 (PP-Und)1. ATP + D-Alanine + beta-O-GlcNAcylated WTA <=> AMP + Diphosphate + G13177 (R12873, EC 6.1.1.13). Catalysed by D-alanine--poly(phosphoribitol) ligase subunit 1: dltA; membrane protein involved in D-alanine export: dltB; D-alanine transfer protein: dltD.
- D-Alanine + (GlcNAc)2 (Gro)2 (ManNAc)1 (Rib-ol)1 (*)1 (P)3 (PP-Und)1 => (Ala)1 (GlcNAc)2 (Gro)2 (ManNAc)1 (Rib-ol)1 (*)1 (P)3 (PP-Und)1. ATP + D-Alanine + G13178 <=> AMP + Diphosphate + G13179 (R12875, EC 6.1.1.13). Catalysed by D-alanine--poly(phosphoribitol) ligase subunit 1: dltA; membrane protein involved in D-alanine export: dltB; D-alanine transfer protein: dltD.

This pathway is Teichoic acid biosynthesis - Aliarcobacter trophiarum.
KEGG pathway atp00552
Class: Metabolism > Glycan biosynthesis and metabolism
